EMBL GEMs Terribacillus aidingensis MP602: genome-scale metabolic model of Terribacillus aidingensis MP602
Built automatically with CarveMe from the RefSeq genome (Machado et al. 2018, PMID 30192979).

The model has 1536 reactions, 1081 metabolites and 813 genes. Metabolites by compartment: cytosol 722, extracellular space 202, periplasm 157.
The model file names no subsystems; reactions are grouped by the subsystem or pathway that their identifiers have in BiGG, VMH, KEGG or MetaCyc, so a group may be only a fragment of its pathway.

Subsystems (reactions, genes):
- Exchange and demand reactions: 201, 0
- Transport: 118, 144
- Transport, Inner Membrane: 103, 60
- Nucleotide Salvage Pathway: 97, 55
- Cell Envelope Biosynthesis: 94, 32
- Cofactor and Prosthetic Group Biosynthesis: 90, 81
- Alternate Carbon Metabolism: 87, 76
- Glycerophospholipid metabolism: 77, 13
- Transport, Outer Membrane Porin: 74, 2
- Transport, extracellular: 50, 38
- Arginine and proline metabolism: 25, 30
- Purine and Pyrimidine Biosynthesis: 23, 27
- Membrane Lipid Metabolism: 21, 7
- Methionine Metabolism: 21, 14
- Carbohydrates and related molecules: 20, 19
- Inorganic Ion Transport and Metabolism: 20, 7
- Glycolysis / Gluconeogenesis: 19, 26
- Tyrosine, Tryptophan, and Phenylalanine Metabolism: 19, 21
- Murein Recycling: 17, 6
- Valine, leucine, and isoleucine metabolism: 17, 12
- Amino acids and related molecules: 16, 16
- Transport, Outer Membrane: 15, 2
- Reactions with no subsystem: 15, 13
- Threonine and Lysine Metabolism: 14, 18
- Nucleotides and nucleic acids: 13, 8
- Cysteine Metabolism: 11, 13
- Pentose phosphate pathway: 11, 10
- PHAs Metabolism: 10, 1
- Citric Acid Cycle: 10, 16
- Glycine and Serine Metabolism: 10, 9
- Histidine metabolism: 10, 12
- Oxidative Phosphorylation: 9, 15
- Murein Biosynthesis: 9, 4
- Folate Metabolism: 8, 9
- Alanine and Aspartate Metabolism: 8, 9
- Pyruvate metabolism: 7, 5
- Nitrogen metabolism: 7, 2
- Phosphate and sulfur: 7, 1
- Galactose metabolism: 6, 3
- Methylglyoxal Metabolism: 6, 12
- Starch and sucrose metabolism: 5, 4
- Aromatic Compound degradation: 5, 2
- Anaplerotic Reactions: 5, 7
- Tyrosine metabolism: 4, 2
- Nucleotide Metabolism: 4, 4
- Amino Acid Metabolism: 4, 5
- Purine metabolism: 4, 3
- Butanoate metabolism: 4, 6
- Membrane bioenergetics: 4, 9
- Pyrimidine metabolism: 4, 4
- Fatty Acid Metabolism: 4, 0
- Glyoxylate and dicarboxylate metabolism: 4, 5
- NAD Metabolism: 4, 3
- Xylan Metabolism: 4, 2
- Lysine biosynthesis: 3, 2
- TCA cycle: 3, 3
- Glycerolipid metabolism: 3, 6
- Fructose and mannose metabolism: 3, 3
- Glutamate metabolism: 3, 4
- Glycine, serine, alanine, and threonine metabolism: 3, 2
- Valine, leucine and isoleucine degradation: 3, 4
- Pentose and glucuronate interconversions: 3, 2
- Aromatic Acid Breakdown: 2, 2
- Secondary transporters: 2, 2
- Folate biosynthesis: 2, 2
- 4 hydroxyphenylacetate catabolism: 2, 1
- Riboflavin metabolism: 2, 3
- Putative Transporters: 2, 1
- Central Metabolism: 2, 3
- Glucan Metabolism: 2, 1
- Glyoxylate Metabolism: 2, 2
- Channel-type facilitator: 2, 6
- Biomass and maintenance functions: 2, 3
- Ubiquinone and other terpenoid-quinone biosynthesis: 1, 1
- Fatty Acid Degradation: 1, 1
- Vitamins & Cofactor Biosynthesis: 1, 1
- Propanoate metabolism: 1, 1
- Pyruvate Met: 1, 1
- Nucleotides: 1, 1
- Purine metabolism (De novo): 1, 2
- Stickland Reaction: 1, 1
- Redox Metabolism: 1, 3
- Phenylalanine, tyrosine and tryptophan biosynthesis: 1, 2
- Alternate Carbon and Nitrogen source, Amines and Polyamines Metabolism: 1, 0
- Other Amino Acid Metabolism: 1, 1
- Aromatic Compounds Degradation, B Ketoadipate pathway: 1, 1
- Sulfur metabolism: 1, 1
- Energy Metabolism: 1, 0
- Glycine, serine and threonine metabolism: 1, 2
- One carbon pool by folate: 1, 2
- Calvin cycle/Pentose phosphate pathway: 1, 1
- Glutathione metabolism: 1, 1
- Laminarine Metabolism: 1, 1
- Inositol phosphate metabolism: 1, 0
- 1 2 Propanediol Catabolism: 1, 0
- Wood Ljungadhl Pathway: 1, 0
- Nicotinate and nicotinamide metabolism: 1, 1
- Nitrite metabolism: 1, 1
- Respiration: 1, 1
- Vitamins and Cofactor Biosynthesis: 1, 1
- Alternate Carbon source: 1, 0
- PEP-dependent transporter: 1, 0
- Alanine, aspartate and glutamate metabolism: 1, 1
- SUCC transport: 1, 1
- Lipopolysaccharide biosynthesis: 1, 1
- Cofactor and Prosthetic Group Metabolism: 1, 4
- Thiamine metabolism: 1, 1
- Tryptophan metabolism: 1, 2
- Aminosugar metabolism: 1, 2

Biomass reaction Biomass reaction: 0.000215957 10-Formyltetrahydrofolate + 0.497466 L-Alanine + 0.000215957 S-Adenosyl-L-methionine + 0.286451 L-Arginine + 0.233442 L-Asparagine + 0.233442 L-Aspartate + 52.4155 ATP + 0.00504062 Calcium + 0.00504062 Chloride + 0.000557809 Coenzyme A + 9.68419e-05 Co2+ + 0.129292 CTP + 0.000686609 Cu2+ + 0.0886878 L-Cysteine + 0.0253397 DATP + 0.0261638 DCTP + 0.0261638 DGTP + 0.0253397 DTTP + 0.000215957 Flavin adenine dinucleotide oxidized + 0.00650293 Fe2+ + 0.00756142 Fe3+ + 0.254849 L-Glutamine + 0.254849 L-Glutamate + 0.59329 Glycine + 0.208303 GTP + 47.0666 H2O + 0.0917461 L-Histidine + 0.281354 L-Isoleucine + 0.189029 Potassium + 0.436303 L-Leucine + 0.332324 L-Lysine + 0.148832 L-Methionine + 0.00840103 Magnesium + 0.000215957 5,10-Methylenetetrahydrofolate + 0.000669178 Mn2+ + 9.68419e-05 Menaquinol 8 + 0.00177318 Nicotinamide adenine dinucleotide + 0.000432883 Nicotinamide adenine dinucleotide phosphate + 0.179414 L-Phenylalanine + 0.214074 L-Proline + 0.000215957 Pyridoxal 5'-phosphate + 0.000215957 Riboflavin + 0.208977 L-Serine + 0.004201 Sulfate + 0.000215957 5,6,7,8-Tetrahydrofolate + 0.000215957 Thiamine diphosphate + 0.245675 L-Threonine + 0.0550478 L-Tryptophan + 0.133541 L-Tyrosine + 0.0968419 Undecaprenyl-diphospho-N-acetylmuramoyl-(N-acetylglucosamine)-L-ala-D-glu-meso-2,6-diaminopimeloyl-D-ala-D-ala + 0.139553 UTP + 0.409798 L-Valine + 0.000330231 Zinc => 52.2462 ADP + 52.2462 H+ + 52.242 Phosphate + 0.749462 Diphosphate